Pentose phosphate pathway in Halanaerobium hydrogeniformans sapolanicus

Genome GCF_000166415.1 (Clostridia); 8 of 8 orthologous groups present.

- Zwf, Glucose-6-phosphate dehydrogenase (COG0364; EC 1.1.1.49): HALSA_RS04145 (WP_013405360.1, 509 aa)
  D-glucose 6-phosphate + NADP(+) = 6-phospho-D-glucono-1,5-lactone + NADPH + H(+)
- Pgl, 6-phosphogluconolactonase (COG0363; EC 3.1.1.31): HALSA_RS00785 (WP_013404747.1, 256 aa)
  6-phospho-D-glucono-1,5-lactone + H2O = 6-phospho-D-gluconate + H(+)
- Gnd, 6-phosphogluconate dehydrogenase (COG0362; EC 1.1.1.44): HALSA_RS04135 (WP_013405358.1, 466 aa)
  6-phospho-D-gluconate + NADP(+) = D-ribulose 5-phosphate + CO2 + NADPH
- Rpe, Ribulose-5-phosphate 3-epimerase (COG0036; EC 5.1.3.1): HALSA_RS07990 (WP_013406074.1, 218 aa)
  D-ribulose 5-phosphate = D-xylulose 5-phosphate
- RpiA, Ribose 5-phosphate isomerase A (COG0120; EC 5.3.1.6): HALSA_RS05485 (WP_238524803.1, 225 aa)
  aldehydo-D-ribose 5-phosphate = D-ribulose 5-phosphate
- RpiB, Ribose 5-phosphate isomerase B (COG0698; EC 5.3.1.6): HALSA_RS03410 (WP_013405217.1, 160 aa)
  aldehydo-D-ribose 5-phosphate = D-ribulose 5-phosphate
- TktA, Transketolase (COG0021; EC 2.2.1.1): HALSA_RS03420 (WP_013405219.1, 657 aa), HALSA_RS05605 (WP_013405626.1, 653 aa)
  D-sedoheptulose 7-phosphate + D-glyceraldehyde 3-phosphate = aldehydo-D-ribose 5-phosphate + D-xylulose 5-phosphate
- TalB, Transaldolase (COG0176; EC 2.2.1.2): HALSA_RS00670 (WP_013404724.1, 225 aa), HALSA_RS03415 (WP_013405218.1, 217 aa)
  D-sedoheptulose 7-phosphate + D-glyceraldehyde 3-phosphate = D-erythrose 4-phosphate + beta-D-fructose 6-phosphate
